One subsystem of KBase model GCF_000478905.1, a genome-scale metabolic model of Candidatus Pantoea carbekii: 7 reactions and 4 genes.
The model file names no subsystems; reactions are grouped by the subsystem or pathway that their identifiers have in BiGG, VMH, KEGG or MetaCyc, so a group may be only a fragment of its pathway.

1. 5-methyltetrahydrofolate:NADP+ oxidoreductase, EC 1.5.1.20
   NADP + 5-Methyltetrahydrofolate <=> NADPH + H+ + 5-10-Methylenetetrahydrofolate  (cytosol)
   Genes: HHS_RS00595

2. 5,10-methylenetetrahydrofolate:NADP+ oxidoreductase, EC 1.5.1.5
   NADP + 5-10-Methylenetetrahydrofolate <=> NADPH + 5-10-Methenyltetrahydrofolate  (cytosol)
   Genes: HHS_RS03960

3. 5,10-Methenyltetrahydrofolate 5-hydrolase(decyclizing), EC 3.5.4.9
   H2O + 5-10-Methenyltetrahydrofolate <=> H+ + 10-Formyltetrahydrofolate  (cytosol)
   Genes: HHS_RS03960

4. 5-methyltetrahydrofolate:NAD+ oxidoreductase, EC 1.5.1.20
   NAD + 5-Methyltetrahydrofolate <=> NADH + H+ + 5-10-Methylenetetrahydrofolate  (cytosol)
   Genes: HHS_RS00595

5. 5-Formyltetrahydrofolate cyclo-ligase (ADP-forming), EC 6.3.3.2
   ATP + 5-Formyltetrahydrofolate => ADP + Phosphate + 5-10-Methenyltetrahydrofolate  (cytosol)
   Genes: HHS_RS00730

6. 5,6,7,8-Tetrahydrofolate:NADP+ oxidoreductase, EC 1.5.1.3
   NADP + Tetrahydrofolate <=> NADPH + H+ + Dihydrofolate  (cytosol)
   Genes: HHS_RS02505

7. Dihydrofolate:NADP+ oxidoreductase, EC 1.5.1.3
   NADP + Dihydrofolate <=> NADPH + H+ + Folate  (cytosol)
   Genes: HHS_RS02505

Subsystem: One carbon pool by folate